Putrescine biosynthesis via agmatine pathway in Xenorhabdus koppenhoeferi

Class: Amine and polyamine biosynthesis. Proteins placed by automatic annotation (unreviewed entries).

Sub-pathway: putrescine from agmatine
Step 1 of 1: agmatinase (EC 3.5.3.11). Genes: speB (SAMN05421784_10516, A0A1I7FQF0)
  agmatine + H2O = urea + putrescine [RHEA:13929]
